Isopentenyl diphosphate biosynthesis via DXP pathway in Gordonia sihwensis NBRC 108236

Class: Isoprenoid biosynthesis. Proteins placed by automatic annotation (unreviewed entries).

Sub-pathway: isopentenyl diphosphate from 1-deoxy-D-xylulose 5-phosphate
Step 1 of 6: 1-deoxy-D-xylulose-5-phosphate reductoisomerase (EC 1.1.1.267). Genes: dxr (GSI01S_35_00330, L7LP55)
  2-C-methyl-D-erythritol 4-phosphate + NADP(+) = 1-deoxy-D-xylulose 5-phosphate + NADPH + H(+) [RHEA:13717]
Step 2 of 6: 2-C-methyl-D-erythritol 4-phosphate cytidylyltransferase (EC 2.7.7.60). Genes: ispD (GSI01S_01_00850, L7LGA7)
  2-C-methyl-D-erythritol 4-phosphate + CTP + H(+) = 4-CDP-2-C-methyl-D-erythritol + diphosphate [RHEA:13429]
Step 3 of 6: 4-(cytidine 5'-diphospho)-2-C-methyl-D-erythritol kinase (EC 2.7.1.148). Genes: ispE (GSI01S_32_00050, L7LQB0)
  4-CDP-2-C-methyl-D-erythritol + ATP = 4-CDP-2-C-methyl-D-erythritol 2-phosphate + ADP + H(+) [RHEA:18437]
Step 4 of 6: 2-C-methyl-D-erythritol 2,4-cyclodiphosphate synthase (EC 4.6.1.12). Genes: ispF (GSI01S_01_00860, L7LGE2)
  4-CDP-2-C-methyl-D-erythritol 2-phosphate = 2-C-methyl-D-erythritol 2,4-cyclic diphosphate + CMP [RHEA:23864]
Step 5 of 6: (E)-4-hydroxy-3-methylbut-2-enyl-diphosphate synthase (flavodoxin) (EC 1.17.7.3). Genes: ispG (GSI01S_35_00300, L7LQY8)
  (2E)-4-hydroxy-3-methylbut-2-enyl diphosphate + oxidized [flavodoxin] + H2O + 2 H(+) = 2-C-methyl-D-erythritol 2,4-cyclic diphosphate + reduced [flavodoxin] [RHEA:43604]
Step 6 of 6: 4-hydroxy-3-methylbut-2-enyl diphosphate reductase (EC 1.17.7.4). Genes: ispH (GSI01S_39_00030, L7LPE4)
  isopentenyl diphosphate + 2 oxidized [2Fe-2S]-[ferredoxin] + H2O = (2E)-4-hydroxy-3-methylbut-2-enyl diphosphate + 2 reduced [2Fe-2S]-[ferredoxin] + 2 H(+) [RHEA:24488]
  dimethylallyl diphosphate + 2 oxidized [2Fe-2S]-[ferredoxin] + H2O = (2E)-4-hydroxy-3-methylbut-2-enyl diphosphate + 2 reduced [2Fe-2S]-[ferredoxin] + 2 H(+) [RHEA:24825]
